Organism: Punica granatum
Source: MapMan bin assignment (PLAZA 5.0)

Genes assigned to this bin (1):
- PGR042G2748

MapMan bin: Redox homeostasis > tocopherol biosynthesis > 4-hydroxyphenylpyruvate dioxygenase (HPPD)
Identifier: 10.6.2
Parent bin: Redox homeostasis > tocopherol biosynthesis
